One subsystem of 1977869.3 (emmamglass/ProbioticsAndWomensHealth), a genome-scale metabolic model of Vagococcus vulneris: 3 reactions and 2 genes.
The model file names no subsystems; reactions are grouped by the subsystem or pathway that their identifiers have in BiGG, VMH, KEGG or MetaCyc, so a group may be only a fragment of its pathway.
Gene identifiers with a prefix, such as vpi:BW732_03135, appear to be sequence matches in KEGG and can belong to other species.

- 2-Hydroxy-5-methyl-cis,cis-muconate <=> 2-Oxo-5-methyl-cis-muconate in the cytosol. 2-Hydroxy-5-Methyl-Cis,Cis-Muconate 2-Oxo-5-Methyl-Cis-Muconate Isomerase (EC 5.3.2.-), encoded by vpi:BW732_03135.
- 4-Methylcatechol + O2 => 2-Hydroxy-5-methyl-cis,cis-muconic semialdehyde + H+ in the cytosol. 4-Methylcatechol:oxygen 2,3-oxidoreductase(decyclizing) (EC 1.13.11.2), encoded by vpi:BW732_09100.
- 3-Methylcatechol + O2 => 2-Hydroxy-6-oxo-hept-2,4-dienoate + H+ in the cytosol. 3-Methylcatechol:oxygen 2,3-oxidoreductase(decyclizing) (EC 1.13.11.2), encoded by vpi:BW732_09100.

Subsystem: Xylene degradation